ITGA5_ITGB1
Organism: Danio rerio

Ligands in cell-cell communication lists:
angpt2a: listed by CellChatDB; ANGPT signalling; secreted signaling; PMID 20651738, 25635707
angptl2a: listed by CellChatDB; ANGPTL signalling; secreted signaling; PMID 24478758
angptl2b: listed by CellChatDB; ANGPTL signalling; secreted signaling; PMID 24478758
angptl4: listed by CellChatDB; ANGPTL signalling; secreted signaling; PMID 30049845
fn1a: listed by CellChatDB; FN1 signalling; ecm-receptor; KEGG: mmu04512
fn1b: listed by CellChatDB; FN1 signalling; ecm-receptor; KEGG: mmu04512
nampta: listed by CellChatDB; VISFATIN signalling; secreted signaling; PMID 28490838
si:dkey-145c18.2: listed by CellChatDB; VISFATIN signalling; secreted signaling; PMID 28490838
si:dkey-145c18.3: listed by CellChatDB; VISFATIN signalling; secreted signaling; PMID 28490838
tnfsf10l4: listed by CellChatDB; CD40 signalling; secreted signaling; PMID 28676852